# Curtobacterium flaccumfaciens pv. flaccumfaciens DSM 20129

Carbohydrate-active enzymes of this genome, by CAZy family (locus or protein name [GenBank protein]).
Taxonomy ID: 138532
Lineage: cellular organisms; Bacteria; Terrabacteria group; Actinomycetota; Actinomycetes; Micrococcales; Microbacteriaceae; Curtobacterium; Curtobacterium flaccumfaciens
Glycoside Hydrolases (GH) in 67 proteins; GlycosylTransferases (GT) in 59 proteins; Polysaccharide Lyases (PL) in 1 proteins; Carbohydrate Esterases (CE) in 4 proteins; Carbohydrate-Binding Modules (CBM) in 14 proteins

GH1
  K0028_08560 [QYI99037.1]
  K0028_11270 [QYI96285.1]
GH2
  K0028_04495 [QYI98196.1]
  K0028_08450 [QYI98900.1]
  K0028_08640 [QYI95811.1]
  K0028_13485 [QYI96690.1]
GH3
  K0028_07205 [QYI98675.1]
  K0028_13700 [QYI96726.1]
GH5
  K0028_05730 [QYI98410.1]
GH6
  K0028_05345 [QYI98340.1]
  K0028_17020 [QYI97314.1]
GH8
  K0028_06050 [QYI98465.1]
GH10
  K0028_13860 [QYI96758.1]
GH12
  K0028_17755 [QYI99179.1]
  K0028_17490 [QYI99246.1]
GH13
  K0028_09065 [QYI95888.1]
  K0028_15215 [QYI96994.1]
  K0028_06030 (TreY) [QYI98461.1]
  K0028_15055 [QYI99135.1]
  K0028_00445 [QYI97466.1]
  K0028_01655 (TreS) [QYI97683.1]
GH15
  K0028_03770 [QYI98959.1]
GH16
  K0028_03055 [QYI97938.1]
  K0028_00060 [QYI97398.1]
GH18
  K0028_05720 [QYI98408.1]
GH20
  K0028_08360 [QYI98885.1]
  K0028_13825 [QYI96751.1]
GH25
  K0028_16985 [QYI97307.1]
GH26
  K0028_02875 [QYI97903.1]
GH29
  K0028_13310 [QYI96659.1]
GH31
  K0028_04750 [QYI98973.1]
GH35
  K0028_15025 [QYI96958.1]
GH36
  K0028_04500 [QYI98970.1]
  K0028_15525 [QYI97050.1]
  K0028_04465 [QYI98190.1]
GH38
  K0028_12730 [QYI96549.1]
  K0028_05725 [QYI98409.1]
GH39
  K0028_08545 [QYI95795.1]
GH42
  K0028_09715 [QYI96005.1]
GH43
  K0028_04640 [QYI98220.1]
GH51
  K0028_15000 [QYI96954.1]
GH55
  K0028_14935 [QYI96944.1]
GH65
  K0028_11770 [QYI96376.1]
GH78
  K0028_15370 [QYI97022.1]
GH92
  K0028_11650 [QYI99084.1]
  K0028_12800 [QYI99102.1]
GH93+CBM35
  K0028_11275 [QYI96286.1]
GH114
  K0028_11930 [QYI96405.1]
GH127
  K0028_15095 [QYI96971.1]
GH184
  K0028_17935 [QYI99295.1]
  K0028_04250 [QYI98153.1]
GHnc
  K0028_17725 [QYI99283.1]
  K0028_17040 [QYI97318.1]
  K0028_16700 [QYI97253.1]
  K0028_07285 [QYI99018.1]
  K0028_07190 [QYI98672.1]
  K0028_15760 [QYI97094.1]
  K0028_15345 (fragment) [QYI99138.1]
GT1
  K0028_03260 [QYI97976.1]
  K0028_03290 [QYI97982.1]
GT2
  K0028_06040 [QYI98463.1]
  K0028_08085 [QYI98834.1]
  K0028_07735 [QYI98769.1]
  K0028_14300 [QYI96838.1]
  K0028_06340 [QYI98517.1]
  K0028_17070 [QYI97324.1]
  K0028_13850 [QYI96756.1]
  K0028_17135 [QYI97337.1]
  K0028_17090 [QYI97328.1]
  K0028_17100 [QYI97330.1]
  K0028_06065 [QYI98468.1]
  K0028_08055 [QYI98828.1]
  K0028_00085 [QYI97403.1]
  K0028_00045 [QYI97395.1]
  K0028_07550 [QYI98736.1]
  K0028_02880 [QYI97904.1]
  K0028_07295 [QYI99019.1]
  K0028_00090 [QYI97404.1]
  K0028_16420 [QYI97205.1]
  K0028_09270 [QYI95924.1]
  K0028_08070 [QYI98831.1]
GT2+GTnc
  K0028_17130 [QYI97336.1]
GT4
  K0028_16970 [QYI97304.1]
  K0028_03120 [QYI97950.1]
  K0028_16845 [QYI97280.1]
  K0028_02150 [QYI97767.1]
  K0028_01635 (GlgA) [QYI97679.1]
  K0028_01665 [QYI98935.1]
  K0028_00065 [QYI97399.1]
  K0028_08510 [QYI95788.1]
  K0028_17095 [QYI97329.1]
  K0028_17045 [QYI97319.1]
  K0028_02155 [QYI97768.1]
  K0028_04230 [QYI98149.1]
  K0028_08515 [QYI95789.1]
  K0028_03475 [QYI98013.1]
GT9
  K0028_02175 [QYI97771.1]
  K0028_02135 [QYI97764.1]
GT20
  K0028_17365 (OtsA) [QYI97379.1]
GT28
  K0028_03880 (MurG) [QYI98085.1]
GT39
  K0028_14470 [QYI96867.1]
GT51
  K0028_14955 [QYI99132.1]
  K0028_16620 [QYI97240.1]
GT81
  K0028_04910 [QYI98266.1]
GT83
  K0028_14525 [QYI96877.1]
GT119
  K0028_03885 (FtsW) [QYI98086.1]
  K0028_10730 [QYI96186.1]
GT130
  K0028_08060 [QYI98829.1]
GTnc
  K0028_00075 [QYI97401.1]
  K0028_17170 [QYI97343.1]
  K0028_16425 [QYI97206.1]
  K0028_17025 (fragment) [QYI97315.1]
  K0028_02190 [QYI97774.1]
  K0028_06330 [QYI99005.1]
  K0028_08540 [QYI95794.1]
  K0028_08080 [QYI98833.1]
PL3
  K0028_17525 [QYI99251.1]
CE7
  K0028_07170 [QYI98668.1]
CE9
  K0028_12820 (NagA) [QYI96565.1]
  K0028_11580 (NagA) [QYI96343.1]
CE14
  K0028_06895 (McA) [QYI98619.1]
CBM5+GH18
  K0028_06470 [QYI98538.1]
CBM35+CBM35+GH31
  K0028_05010 [QYI98283.1]
CBM38+GH81+CBM32+CBM32+CBM32
  K0028_04780 [QYI98243.1]
CBM48+GH13
  K0028_10460 (GlgX) [QYI96140.1]
  K0028_06035 (TreZ) [QYI98462.1]
  K0028_06025 (GlgX) [QYI98460.1]
  K0028_00440 (GlgB) [QYI97465.1]
  K0028_00450 [QYI97467.1]
CBM50
  K0028_05165 [QYI98309.1]
CBM50+CBM50+CBM50+GH184
  K0028_03945 [QYI98962.1]
CBM63
  K0028_17485 (fragment) [QYI99245.1]
  K0028_17760 [QYI99180.1]